# Predicted complex AVEN-CAPRIN1-CCDC124-EIF5B and others
Organism: Homo sapiens
Complex Portal accession: CPX-19800

Components:
- EIF5B (Eukaryotic translation initiation factor 5B, UniProt O60841)
- G3BP1 (Ras GTPase-activating protein-binding protein 1, UniProt Q13283)
- CAPRIN1 (Caprin-1, UniProt Q14444)
- USP10 (Ubiquitin carboxyl-terminal hydrolase 10, UniProt Q14694)
- FOCAD (Focadhesin, UniProt Q5VW36)
- MTDH (Protein LYRIC, UniProt Q86UE4)
- PHF6 (PHD finger protein 6, UniProt Q8IWS0)
- CCDC124 (Coiled-coil domain-containing protein 124, UniProt Q96CT7)
- TMA16 (Translation machinery-associated protein 16, UniProt Q96EY4)
- LSG1 (Large subunit GTPase 1 homolog, UniProt Q9H089)
- AVEN (Cell death regulator Aven, UniProt Q9NQS1)
- RRBP1 (Ribosome-binding protein 1, UniProt Q9P2E9)
- NOB1 (RNA-binding protein NOB1, UniProt Q9ULX3)
- G3BP2 (Ras GTPase-activating protein-binding protein 2, UniProt Q9UN86)
- PA2G4 (Proliferation-associated protein 2G4, UniProt Q9UQ80)

hu.MAP: huMAP3_09891.1
Evidence: machine learning method evidence used in automatic assertion (ECO:0008004)